Organism: Lactiplantibacillus garii. Proteins placed by automatic annotation (unreviewed entries).

Sub-pathway: formate from pyruvate
Step 1 of 1: formate C-acetyltransferase (EC 2.3.1.54). Genes: pflB (D1831_05840, A0A426D7W0)
  formate + acetyl-CoA = pyruvate + CoA [RHEA:11844]

Pathway: pyruvate fermentation (fermentation) in Lactiplantibacillus garii.
